# Lipid metabolism > glycerolipid synthesis > phosphatidylethanolamine > CDP-ethanolamine pathway

Organism: Cyanidioschyzon merolae
Source: MapMan bin assignment (Mercator4 X4, Ensembl Plants 39)

Lipid metabolism > glycerolipid synthesis > phosphatidylethanolamine > CDP-ethanolamine pathway > CTP:phosphorylethanolamine cytidylyltransferase (1):
CYME_CMS052C

Lipid metabolism > glycerolipid synthesis > phosphatidylethanolamine > CDP-ethanolamine pathway > aminoalcohol phosphotransferase (1):
- CYME_CMF133C (ethanolaminephosphotransferase)

Identifier: 5.2.2.1
Parent bin: Lipid metabolism > glycerolipid synthesis > phosphatidylethanolamine
Child terms with annotated genes: Lipid metabolism > glycerolipid synthesis > phosphatidylethanolamine > CDP-ethanolamine pathway > CTP:phosphorylethanolamine cytidylyltransferase (1); Lipid metabolism > glycerolipid synthesis > phosphatidylethanolamine > CDP-ethanolamine pathway > aminoalcohol phosphotransferase (1)
